Pyrimidine biosynthesis in Desulfoluna limicola ASN36

Genome GCF_021654575.1 (Thermodesulfobacteriota); 9 of 10 orthologous groups present.

- PyrB, Asparta (COG0540; Hte carbamoyltransferase, catalytic subunit): L6434_RS01390 (WP_236890952.1, 311 aa)
- AllB, Dihydroorotase (COG0044; EC 3.5.2.3): L6434_RS01395 (WP_236890953.1, 428 aa)
  (S)-dihydroorotate + H2O = N-carbamoyl-L-aspartate + H(+)
- PyrD, Dihydroorotate dehydrogenase (COG0167; EC 1.3.5.2): L6434_RS09225 (WP_236892608.1, 342 aa), L6434_RS10000 (WP_236892758.1, 302 aa)
  (S)-dihydroorotate + a quinone = orotate + a quinol
- PyrE, Orotate phosphoribosyltransferase (COG0461; EC 2.4.2.10): L6434_RS19300 (WP_236889764.1, 186 aa)
  orotidine 5'-phosphate + diphosphate = orotate + 5-phospho-alpha-D-ribose 1-diphosphate
- PyrF, Orotidine-5'-phosphate decarboxylase (COG0284; EC 4.1.1.23): L6434_RS15195 (WP_236888928.1, 245 aa)
  orotidine 5'-phosphate + H(+) = UMP + CO2
- Adk, Adenylate kinase (COG0563; EC 2.7.4.3): L6434_RS23620 (WP_236890583.1, 224 aa)
  AMP + ATP = 2 ADP
- PyrH, Uridylate kinase (COG0528; EC 2.7.4.22): L6434_RS23660 (WP_236890591.1, 241 aa)
  UMP + ATP = UDP + ADP
- Ndk, Nucleoside diphosphate kinase (COG0105; EC 2.7.4.6): L6434_RS08215 (WP_236892413.1, 138 aa)
  (1) a ribonucleoside 5'-diphosphate + ATP = a ribonucleoside 5'-triphosphate + ADP. (2) a 2'-deoxyribonucleoside 5'-diphosphate + ATP = a 2'-deoxyribonucleoside 5'-triphosphate + ADP
- PyrG, CTP synthase (UTP-ammonia lyase) (COG0504; EC 6.3.4.2): L6434_RS02090 (WP_236891098.1, 546 aa)
  UTP + L-glutamine + ATP + H2O = CTP + L-glutamate + ADP + phosphate + 2 H(+)
Not found in this genome: PyrC (COG0418)
